KDO(2)-lipid A biosynthesis in Allobosea lupini

Class: Glycolipid biosynthesis. Proteins placed by automatic annotation (unreviewed entries).

Other members. Genes: acpP (SAMN04515666_101464, A0A1H7GY80)
